A KEGG organism pathway
Organism: Kalymmatonema gypsitolerans (Prokaryotes > Bacteria > Cyanobacteriota > Kalymmatonema)
The steps and any description are KEGG's general ones. This genome's genes are matched to them by orthology.
Only part of this genome's gene assignments is listed here.

## Reaction sequence 1 (genes listed for only part of it)
(1) L-Arginine => Agmatine. Reaction R00566.
(2) Agmatine => Putrescine. Reaction R01157.
(3) New starting compound: S-Adenosyl-L-methionine => S-Adenosylmethioninamine. S-Adenosyl-L-methionine + H+ <=> S-Adenosylmethioninamine + CO2 (R00178, EC 4.1.1.50). Catalysed by S-adenosylmethionine decarboxylase: NIES4073_24970.
(4) S-Adenosylmethioninamine + Putrescine => Spermidine. S-Adenosylmethioninamine + Putrescine <=> 5'-Methylthioadenosine + Spermidine (R01920, EC 2.5.1.16). Catalysed by spermidine synthase: speE (NIES4073_24960).

## Reaction sequence 2 (genes listed for only part of it)
(1) Putrescine => N-Acetylputrescine. Reaction R01156.
(2) N-Acetylputrescine => N4-Acetylaminobutanal. N-Acetylputrescine + H2O + Oxygen <=> N4-Acetylaminobutanal + Ammonia + Hydrogen peroxide (R04025, EC 1.4.3.4). Catalysed by monoamine oxidase: NIES4073_07240, NIES4073_15940, NIES4073_19640, NIES4073_28690, NIES4073_38070, NIES4073_52980, NIES4073_63920, NIES4073_76110.
(3) N4-Acetylaminobutanal => 4-Acetamidobutanoate. N4-Acetylaminobutanal + NAD+ + H2O <=> 4-Acetamidobutanoate + NADH + H+ (R05050, EC 1.2.1.3). Catalysed by aldehyde dehydrogenase (NAD+): NIES4073_84690.
(4) 4-Acetamidobutanoate => 4-Aminobutanoate. Reaction R01987.

## Further reactions
- L-Glutamate => L-Glutamyl 5-phosphate. ATP + L-Glutamate <=> ADP + L-Glutamyl 5-phosphate (R00239, EC 2.7.2.11). Catalysed by glutamate 5-kinase: NIES4073_81790.
- L-Arginine => L-Ornithine. L-Arginine + 2 H2O <=> L-Ornithine + CO2 + 2 Ammonia (R13308, EC 3.5.3.27). Catalysed by arginine dihydrolase / ornithine cyclodeaminase: NIES4073_43750.
- N(omega)-Hydroxyarginine => Nitric oxide. 2 N(omega)-Hydroxyarginine + Reduced flavodoxin + 2 Oxygen <=> 2 L-Citrulline + 2 Nitric oxide + Oxidized flavodoxin + 2 H2O (R11713, EC 1.14.14.47). Catalysed by nitric-oxide synthase, bacterial: nos (NIES4073_45820).
- 4-Guanidinobutanamide => 4-Guanidinobutanoate. 4-Guanidinobutanamide + H2O <=> 4-Guanidinobutanoate + Ammonia (R03180, EC 3.5.1.4). Catalysed by amidase: NIES4073_28350, NIES4073_54080, NIES4073_70510.
- L-Arginine => N(omega)-Hydroxyarginine. 2 L-Arginine + 2 Reduced flavodoxin + 2 Oxygen <=> 2 N(omega)-Hydroxyarginine + 2 Oxidized flavodoxin + 2 H2O (R11712, EC 1.14.14.47). Catalysed by nitric-oxide synthase, bacterial: nos.
- 4-Aminobutyraldehyde => 4-Aminobutanoate. 4-Aminobutyraldehyde + NADP+ + H2O <=> 4-Aminobutanoate + NADPH + H+ (R01986, EC 1.2.1.3). Catalysed by aldehyde dehydrogenase (NAD+): NIES4073_84690.
- 4-Aminobutyraldehyde => 4-Aminobutanoate. 4-Aminobutyraldehyde + NAD+ + H2O <=> 4-Aminobutanoate + NADH + H+ (R02549, EC 1.2.1.3). Catalysed by aldehyde dehydrogenase (NAD+): NIES4073_84690.
- Creatinine => N-Methylhydantoin. Creatinine + H2O <=> N-Methylhydantoin + Ammonia (R02922, EC 3.5.4.21). Catalysed by cytosine/creatinine deaminase: NIES4073_11240.
- N-Methylhydantoin <=> N-Carbamoylsarcosine. ATP + N-Methylhydantoin + 2 H2O <=> ADP + Orthophosphate + N-Carbamoylsarcosine (R03187, EC 3.5.2.14). Catalysed by N-methylhydantoinase B: NIES4073_06580.
- L-erythro-4-Hydroxyglutamate => (4R)-4-Hydroxy-2-oxoglutarate. L-erythro-4-Hydroxyglutamate + 2-Oxoglutarate <=> (4R)-4-Hydroxy-2-oxoglutarate + L-Glutamate (R05052, EC 2.6.1.1). Catalysed by aspartate aminotransferase: NIES4073_18360.
- D-Proline => 1-Pyrroline-2-carboxylate. D-Proline + Oxygen <=> 1-Pyrroline-2-carboxylate + Hydrogen peroxide (R02894, EC 1.4.3.3). Catalysed by D-amino-acid oxidase: aao (NIES4073_76230).
- L-Ornithine <=> L-Proline. L-Ornithine <=> L-Proline + Ammonia (R00671, EC 4.3.1.12). Catalysed by arginine dihydrolase / ornithine cyclodeaminase: NIES4073_43750.
- Peptide => L-Proline. Peptide + H2O <=> L-Proline + Peptide (R00135, EC 3.4.11.5). Catalysed by proline iminopeptidase: NIES4073_43410.

The pathway described above: Arginine and proline metabolism - Kalymmatonema gypsitolerans
KEGG pathway scys00330
Class: Metabolism > Amino acid metabolism

## Modules complete in this genome
- Proline biosynthesis, glutamate => proline (M00015)
